A KEGG organism pathway
Organism: Candidatus Mycoplasma mahonii (Prokaryotes > Bacteria > Mycoplasmatota > Mycoplasma)
Derived from the reference map by orthology, which does not show that the pathway is active here.
Only part of this genome's gene assignments is listed here.

Genes:
- ligA (O3I44_00375): DNA ligase (NAD+) [K01972; EC 6.5.1.2]
- mutM (O3I44_02075): formamidopyrimidine-DNA glycosylase [K10563; EC 3.2.2.23, 4.2.99.18]

The pathway described above: Base excision repair - Candidatus Mycoplasma mahonii
KEGG pathway mmah03410
Class: Genetic Information Processing > Replication and repair

Base excision repair (BER) is the predominant DNA damage repair pathway for the processing of small base lesions, derived from oxidation and alkylation damages. BER is normally defined as DNA repair initiated by lesion-specific DNA glycosylases and completed by either of the two sub-pathways: short-patch BER where only one nucleotide is replaced and long-patch BER where 2-13 nucleotides are replaced. Each sub-pathway of BER relies on the formation of protein complexes that assemble at the site of the DNA lesion and facilitate repair in a coordinated fashion. This process of complex formation appears to provide an increase in specificity and efficiency to the BER pathway, thereby facilitating the maintenance of genome integrity by preventing the accumulation of highly toxic repair intermediates.
